Transport, Outer Membrane Porin in Brenneria goodwinii OBR1 (part 2 of 2)
Subsystem of EMBL GEMs Brenneria goodwinii OBR1, a genome-scale metabolic model of Brenneria goodwinii OBR1. It holds 242 reactions and 10 genes.
The model file names no subsystems; reactions are grouped by the subsystem or pathway that their identifiers have in BiGG, VMH, KEGG or MetaCyc, so a group may be only a fragment of its pathway.

121. Glycerol-3-phosphate transport via diffusion (extracellular to periplasm)
   Glycerol 3-phosphate [extracellular space] <=> Glycerol 3-phosphate [periplasm]
   Genes: WP_048637912.1 or ACN28R_RS09190

122. D-glycerate transport via diffusion (extracellular to periplasm)
   (R)-Glycerate [extracellular space] <=> (R)-Glycerate [periplasm]
   Genes: WP_048637912.1 or ACN28R_RS09190

123. Glycolate transport via diffusion (extracellular to periplasm)
   Glycolate [extracellular space] <=> Glycolate [periplasm]
   Genes: WP_048637912.1 or ACN28R_RS09190

124. Glycerol transport via diffusion (extracellular to periplasm)
   Glycerol [extracellular space] <=> Glycerol [periplasm]
   Genes: WP_048637912.1 or ACN28R_RS03570 or ACN28R_RS09190 or WP_082153048.1

125. Glycine transport via diffusion (extracellular to periplasm)
   Glycine [extracellular space] <=> Glycine [periplasm]
   Genes: WP_048637912.1 or ACN28R_RS09190

126. GMP transport via diffusion (extracellular to periplasm)
   GMP [extracellular space] <=> GMP [periplasm]
   Genes: WP_048637912.1 or ACN28R_RS09190

127. Guanosine transport via diffusion (extracellular to periplasm)
   Guanosine [extracellular space] <=> Guanosine [periplasm]
   Genes: WP_048637912.1 or ACN28R_RS09190

128. Glutathione transport via diffusion (extracellular to periplasm)
   Reduced glutathione [extracellular space] <=> Reduced glutathione [periplasm]
   Genes: WP_048637912.1 or ACN28R_RS09190

129. GTP transport via diffusion (extracellular to periplasm)
   GTP [extracellular space] <=> GTP [periplasm]
   Genes: WP_048637912.1 or ACN28R_RS09190

130. Hydrogen peroxide transport via diffusion (external)
   Hydrogen peroxide [extracellular space] <=> Hydrogen peroxide [periplasm]
   Genes: WP_048637912.1 or ACN28R_RS09190

131. H2O transport via diffusion (extracellular to periplasm)
   H2O [extracellular space] <=> H2O [periplasm]
   Genes: WP_048637912.1 or ACN28R_RS03570 or ompA or ACN28R_RS09190 or WP_082153048.1 (can also be spontaneous)

132. H2s transport via diffusion (extracellular to periplasm)
   Hydrogen sulfide [extracellular space] <=> Hydrogen sulfide [periplasm]
   Genes: WP_048637912.1 or ACN28R_RS09190

133. Hydrogen transport via diffusion (extracellular to periplasm)
   H2 [extracellular space] <=> H2 [periplasm]
   Genes: WP_048637912.1 or ACN28R_RS03570 or ACN28R_RS09190 or WP_082153048.1

134. 3-hydroxycinnamic acid transport via diffusion (extracellular to periplasm)
   3-hydroxycinnamic acid [extracellular space] <=> 3-hydroxycinnamic acid [periplasm]
   Genes: WP_048637912.1 or ACN28R_RS09190

135. Mercury (Hg+2) transport via diffusion (extracellular to periplasm)
   Hg2+ [extracellular space] <=> Hg2+ [periplasm]
   Genes: WP_048637912.1 or ACN28R_RS09190

136. L-histidine transport via diffusion (extracellular to periplasm)
   L-Histidine [extracellular space] <=> L-Histidine [periplasm]
   Genes: WP_048637912.1 or ACN28R_RS09190

137. L-homoserine transport via diffusion (extracellular to periplasm)
   L-Homoserine [extracellular space] <=> L-Homoserine [periplasm]
   Genes: WP_048637912.1 or ACN28R_RS09190

138. 3-(3-hydroxyphenyl)propionate transport via diffusion (extracellular to periplasm)
   3-(3-hydroxy-phenyl)propionate [extracellular space] <=> 3-(3-hydroxy-phenyl)propionate [periplasm]
   Genes: WP_048637912.1 or ACN28R_RS09190

139. Proton transport via diffusion (extracellular to periplasm)
   H+ [extracellular space] <=> H+ [periplasm]
   Genes: WP_048637912.1 or ACN28R_RS03570 or ACN28R_RS09190 or WP_082153048.1

140. Hexanoate transport via diffusion (extracellular to periplasm)
   Hexanoate (n-C6:0) [extracellular space] <=> Hexanoate (n-C6:0) [periplasm]
   Genes: WP_048637912.1 or ACN28R_RS09190

141. Hypoxanthine transport via diffusion (extracellular to periplasm)
   Hypoxanthine [extracellular space] <=> Hypoxanthine [periplasm]
   Genes: WP_048637912.1 or ACN28R_RS03570 or ACN28R_RS09190 or WP_082153048.1

142. Citrate transport via diffusion extracellular to periplasm
   Isocitrate [extracellular space] <=> Isocitrate [periplasm]
   Genes: WP_048637912.1 or ACN28R_RS09190

143. L-isoleucine transport via diffusion (extracellular to periplasm)
   L-Isoleucine [extracellular space] <=> L-Isoleucine [periplasm]
   Genes: WP_048637912.1 or ACN28R_RS03570 or ACN28R_RS09190 or WP_082153048.1

144. IMP transport via diffusion (extracellular to periplasm)
   IMP [extracellular space] <=> IMP [periplasm]
   Genes: WP_048637912.1 or ACN28R_RS09190

145. Indole transport via diffusion (extracellular to periplasm)
   Indole [extracellular space] <=> Indole [periplasm]
   Genes: WP_048637912.1 or ACN28R_RS09190

146. Inositol transport via diffusion (extracellular to periplasm)
   Myo-Inositol [extracellular space] <=> Myo-Inositol [periplasm]
   Genes: WP_048637912.1 or ACN28R_RS09190

147. Isethionate transport via diffusion (extracellular to periplasm)
   Isethionic acid [extracellular space] <=> Isethionic acid [periplasm]
   Genes: WP_048637912.1 or ACN28R_RS03570 or ACN28R_RS09190 or WP_082153048.1

148. Potassium transport via diffusion (extracellular to periplasm)
   Potassium [extracellular space] <=> Potassium [periplasm]
   Genes: WP_048637912.1 or ACN28R_RS03570 or ACN28R_RS09190 or WP_082153048.1

149. Lactose transport via diffusion (extracellular to periplasm)
   Lactose [extracellular space] <=> Lactose [periplasm]
   Genes: WP_048637912.1 or ACN28R_RS09190

150. L-leucine transport via diffusion (extracellular to periplasm)
   L-Leucine [extracellular space] <=> L-Leucine [periplasm]
   Genes: WP_048637912.1 or ACN28R_RS03570 or ACN28R_RS09190 or WP_082153048.1

151. Lipoate transport via diffusion (extracellular to periplasm)
   Lipoate [extracellular space] <=> Lipoate [periplasm]
   Genes: WP_048637912.1 or ACN28R_RS09190

152. L-lactate transport via diffusion (extracellular to periplasm)
   L-Lactate [extracellular space] <=> L-Lactate [periplasm]
   Genes: WP_048637912.1 or ACN28R_RS09190

153. L-lysine transport via diffusion (extracellular to periplasm)
   L-Lysine [extracellular space] <=> L-Lysine [periplasm]
   Genes: WP_048637912.1 or ACN28R_RS03570 or ACN28R_RS09190 or WP_082153048.1

154. L-Lyxose transport via diffusion (extracellular to periplasm)
   L-Lyxose [extracellular space] <=> L-Lyxose [periplasm]
   Genes: WP_048637912.1 or ACN28R_RS09190

155. D-Malate transport via diffusion (extracellular to periplasm)
   D-Malate [extracellular space] <=> D-Malate [periplasm]
   Genes: WP_048637912.1 or ACN28R_RS09190

156. Malate transport via diffusion (extracellular to periplasm)
   L-Malate [extracellular space] <=> L-Malate [periplasm]
   Genes: WP_048637912.1 or ACN28R_RS09190

157. Mannose 6-phosphate transport via diffusion (extracellular to periplasm)
   D-Mannose 6-phosphate [extracellular space] <=> D-Mannose 6-phosphate [periplasm]
   Genes: WP_048637912.1 or ACN28R_RS09190

158. 2-O-alpha-mannosyl-D-glycerate transport via diffusion (extracellular to periplasm)
   2(alpha-D-Mannosyl)-D-glycerate [extracellular space] <=> 2(alpha-D-Mannosyl)-D-glycerate [periplasm]
   Genes: WP_048637912.1 or ACN28R_RS09190

159. D-mannose transport via diffusion (extracellular to periplasm)
   D-Mannose [extracellular space] <=> D-Mannose [periplasm]
   Genes: WP_048637912.1 or ACN28R_RS09190

160. Melibiose transport via diffusion (extracellular to periplasm)
   Melibiose [extracellular space] <=> Melibiose [periplasm]
   Genes: WP_048637912.1 or ACN28R_RS09190

161. Methanol transport via diffusion (extracellular to periplasm)
   Methanol [extracellular space] <=> Methanol [periplasm]
   Genes: WP_048637912.1 or ACN28R_RS03570 or ACN28R_RS09190 or WP_082153048.1

162. L-methionine transport via diffusion (extracellular to periplasm)
   L-Methionine [extracellular space] <=> L-Methionine [periplasm]
   Genes: WP_048637912.1 or ACN28R_RS09190

163. Magnesium (Mg+2) transport via diffusion (extracellular to periplasm)
   Magnesium [extracellular space] <=> Magnesium [periplasm]
   Genes: WP_048637912.1 or ACN28R_RS03570 or ACN28R_RS09190 or WP_082153048.1

164. Minocycline transport via diffusion (extracellular to periplasm)
   Minocycline [extracellular space] <=> Minocycline [periplasm]
   Genes: WP_048637912.1 or ACN28R_RS09190

165. S-methyl-L-methionine transport via diffusion (extracellular to periplasm)
   S-Methyl-L-methionine [extracellular space] <=> S-Methyl-L-methionine [periplasm]
   Genes: WP_048637912.1 or ACN28R_RS09190

166. Mannitol transport via diffusion (extracellular to periplasm)
   D-Mannitol [extracellular space] <=> D-Mannitol [periplasm]
   Genes: WP_048637912.1 or ACN28R_RS09190

167. Manganese (Mn+2) transport via diffusion (extracellular to periplasm)
   Mn2+ [extracellular space] <=> Mn2+ [periplasm]
   Genes: WP_048637912.1 or ACN28R_RS03570 or ACN28R_RS09190 or WP_082153048.1

168. Molybdate transport via diffusion (extracellular to periplasm)
   Molybdate [extracellular space] <=> Molybdate [periplasm]
   Genes: WP_048637912.1 or ACN28R_RS03570 or ACN28R_RS09190 or WP_082153048.1

169. Methanesulfonate transport via diffusion (extracellular to periplasm)
   Methanesulfonate [extracellular space] <=> Methanesulfonate [periplasm]
   Genes: WP_048637912.1 or ACN28R_RS03570 or ACN28R_RS09190 or WP_082153048.1

170. Nitrious oxide transport via diffusion (extracellular to periplasm)
   Nitrous oxide [extracellular space] <=> Nitrous oxide [periplasm]
   Genes: WP_048637912.1 or ACN28R_RS09190

171. Nicotinic acid transport via diffusion (extracellular to periplasm)
   Nicotinate [extracellular space] <=> Nicotinate [periplasm]
   Genes: WP_048637912.1 or ACN28R_RS09190

172. Sodium transport via diffusion (extracellular to periplasm)
   Sodium [extracellular space] <=> Sodium [periplasm]
   Genes: WP_048637912.1 or ACN28R_RS03570 or ACN28R_RS09190 or WP_082153048.1

173. Ammonia transport via diffusion (extracellular to periplasm)
   Ammonium [extracellular space] <=> Ammonium [periplasm]
   Genes: WP_048637912.1 or ACN28R_RS03570 or ACN28R_RS09190 or WP_082153048.1 (can also be spontaneous)

174. Nickel transport via diffusion (extracellular to periplasm)
   Nickel [extracellular space] <=> Nickel [periplasm]
   Genes: WP_048637912.1 or ACN28R_RS03570 or ACN28R_RS09190 or WP_082153048.1

175. NMN transport via diffusion (extracellular to periplasm)
   NMN [extracellular space] <=> NMN [periplasm]
   Genes: WP_048637912.1 or ACN28R_RS09190

176. Nitrite transport via diffusion (extracellular to periplasm)
   Nitrite [extracellular space] <=> Nitrite [periplasm]
   Genes: WP_048637912.1 or ACN28R_RS03570 or ACN28R_RS09190 or WP_082153048.1

177. Nitrate transport via diffusion (extracellular to periplasm)
   Nitrate [extracellular space] <=> Nitrate [periplasm]
   Genes: WP_048637912.1 or ACN28R_RS03570 or ACN28R_RS09190 or WP_082153048.1

178. Nitric oxide transport via diffusion (extracellular to periplasm)
   Nitric oxide [extracellular space] <=> Nitric oxide [periplasm]
   Genes: WP_048637912.1 or ACN28R_RS09190

179. Oxygen transport via diffusion (extracellular to periplasm)
   O2 [extracellular space] <=> O2 [periplasm]
   Genes: WP_048637912.1 or ACN28R_RS09190

180. Oxaloacetate transport via diffusion extracellular to periplasm, EC 5.3.2.2
   Oxaloacetate [extracellular space] <=> Oxaloacetate [periplasm]
   Genes: WP_048637912.1 or ACN28R_RS09190

181. Octanoate transport via diffusion (extracellular to periplasm)
   Octanoate (n-C8:0) [extracellular space] <=> Octanoate (n-C8:0) [periplasm]
   Genes: WP_048637912.1 or ACN28R_RS09190

182. Ornithine transport via diffusion (extracellular to periplasm)
   Ornithine [extracellular space] <=> Ornithine [periplasm]
   Genes: WP_048637912.1 or ACN28R_RS09190

183. Orotate transport via diffusion (extracellular to periplasm)
   Orotate [extracellular space] <=> Orotate [periplasm]
   Genes: WP_048637912.1 or ACN28R_RS09190

184. Phenethylacetaldehyde transport via diffusion (extracellular to periplasm)
   Phenylacetaldehyde [extracellular space] <=> Phenylacetaldehyde [periplasm]
   Genes: WP_048637912.1 or ACN28R_RS09190

185. L-phenylalanine transport via diffusion (extracellular to periplasm)
   L-Phenylalanine [extracellular space] <=> L-Phenylalanine [periplasm]
   Genes: WP_048637912.1 or ACN28R_RS09190

186. Phosphate transport via diffusion (extracellular to periplasm)
   Phosphate [extracellular space] <=> Phosphate [periplasm]
   Genes: WP_048637912.1 or ACN28R_RS03570 or ACN28R_RS09190 or WP_082153048.1

187. Pantothenate transport via diffusion (extracellular to periplasm)
   (R)-Pantothenate [extracellular space] <=> (R)-Pantothenate [periplasm]
   Genes: WP_048637912.1 or ACN28R_RS09190

188. Propanal transport via diffusion (extracellular to periplasm)
   Propanal [extracellular space] <=> Propanal [periplasm]
   Genes: WP_048637912.1 or ACN28R_RS09190

189. Propionate transport via diffusion
   Propionate (n-C3:0) [extracellular space] <=> Propionate (n-C3:0) [periplasm]
   Genes: WP_048637912.1 or ACN28R_RS03570 or ACN28R_RS09190 or WP_082153048.1

190. 3-phenylpropionate transport via diffusion (extracellular to periplasm)
   Phenylpropanoate [extracellular space] <=> Phenylpropanoate [periplasm]
   Genes: WP_048637912.1 or ACN28R_RS09190

191. Phosphonate transport via diffusion (extracellular to periplasm)
   Phosphonate [extracellular space] <=> Phosphonate [periplasm]
   Genes: WP_048637912.1 or ACN28R_RS09190

192. L-Prolinylglycine transport via diffusion (extracellular to periplasm)
   L-Prolinylglycine [extracellular space] <=> L-Prolinylglycine [periplasm]
   Genes: WP_048637912.1 or ACN28R_RS09190

193. L-proline transport via diffusion (extracellular to periplasm)
   L-Proline [extracellular space] <=> L-Proline [periplasm]
   Genes: WP_048637912.1 or ACN28R_RS09190

194. Putrescine transport via diffusion (extracellular to periplasm)
   Putrescine [extracellular space] <=> Putrescine [periplasm]
   Genes: WP_048637912.1 or ACN28R_RS09190

195. Pyridoxamine transport via diffusion (extracellular)
   Pyridoxamine [extracellular space] <=> Pyridoxamine [periplasm]
   Genes: WP_048637912.1 or ACN28R_RS09190

196. Pyruvate transport via diffusion (extracellular to periplasm)
   Pyruvate [extracellular space] <=> Pyruvate [periplasm]
   Genes: WP_048637912.1 or ACN28R_RS03570 or ACN28R_RS09190 or WP_082153048.1

197. Quinate transport via diffusion (extracellular to periplasm)
   Quinate [extracellular space] <=> Quinate [periplasm]
   Genes: WP_048637912.1 or ACN28R_RS09190

198. Raffinose transport transport via diffusion extracellular to periplasm
   Raffinose [extracellular space] <=> Raffinose [periplasm]
   Genes: WP_048637912.1 or WP_048638901.1 or ACN28R_RS09190

199. Ribose transport via diffusion (extracellular to periplasm)
   D-Ribose [extracellular space] <=> D-Ribose [periplasm]
   Genes: WP_048637912.1 or ACN28R_RS09190

200. L-rhamnose transport via diffusion (extracellular to periplasm)
   L-Rhamnose [extracellular space] <=> L-Rhamnose [periplasm]
   Genes: WP_048637912.1 or ACN28R_RS09190

201. D-sorbitol transport via diffusion (extracellular to periplasm)
   D-Sorbitol [extracellular space] <=> D-Sorbitol [periplasm]
   Genes: WP_048637912.1 or ACN28R_RS09190

202. L-serine transport via diffusion (extracellular to periplasm)
   L-Serine [extracellular space] <=> L-Serine [periplasm]
   Genes: WP_048637912.1 or ACN28R_RS09190

203. Shikimate transport via diffusion (extracellular to periplasm)
   Shikimate [extracellular space] <=> Shikimate [periplasm]
   Genes: WP_048637912.1 or ACN28R_RS09190

204. Sulfite transport via diffusion (extracellular to periplasm)
   Sulfite [extracellular space] <=> Sulfite [periplasm]
   Genes: WP_048637912.1 or ACN28R_RS03570 or ACN28R_RS09190 or WP_082153048.1

205. Sulfate transport via diffusion (extracellular to periplasm)
   Sulfate [extracellular space] <=> Sulfate [periplasm]
   Genes: WP_048637912.1 or ACN28R_RS03570 or ACN28R_RS09190 or WP_082153048.1

206. Spermidine transport via diffusion (extracellular to periplasm)
   Spermidine [extracellular space] <=> Spermidine [periplasm]
   Genes: WP_048637912.1 or ACN28R_RS09190

207. Succinate transport via diffusion (extracellular to periplasm)
   Succinate [extracellular space] <=> Succinate [periplasm]
   Genes: WP_048637912.1 or ACN28R_RS09190

208. Sucrose transport transport via diffusion (extracellular to periplasm)
   Sucrose [extracellular space] <=> Sucrose [periplasm]
   Genes: WP_048636427.1 or WP_048637912.1 or ACN28R_RS09190

209. Sucrose transport via permease
   Sucrose [periplasm] => Sucrose [cytosol]
   Genes: ACN28R_RS06845 or tmaR

210. Sulfoaceate transport via diffusion (extracellular to periplasm)
   Sulfoacetate [extracellular space] <=> Sulfoacetate [periplasm]
   Genes: WP_048637912.1 or ACN28R_RS03570 or ACN28R_RS09190 or WP_082153048.1

211. D Tagatose transport via diffusion extracellular to periplasm
   D-Tagatose [extracellular space] <=> D-Tagatose [periplasm]
   Genes: WP_048637912.1 or ACN28R_RS09190

212. D-tartrate transport via diffusion (extracellular to periplasm)
   D-tartrate [extracellular space] <=> D-tartrate [periplasm]
   Genes: WP_048637912.1 or ACN28R_RS09190

213. Tartrate transport via diffusion (extracellular to periplasm)
   L-tartrate [extracellular space] <=> L-tartrate [periplasm]
   Genes: WP_048637912.1 or ACN28R_RS09190

214. Taurine transport via diffusion (extracellular to periplasm)
   Taurine [extracellular space] <=> Taurine [periplasm]
   Genes: WP_048637912.1 or ACN28R_RS03570 or ACN28R_RS09190 or WP_082153048.1

215. Thiocyanate transport via diffusion (extracellular to periplasm)
   Thiocyanate [extracellular space] <=> Thiocyanate [periplasm]
   Genes: WP_048637912.1 or ACN28R_RS09190

216. Tetrathionate transport via diffusion extracellular to periplasm
   Tetrathionate [extracellular space] <=> Tetrathionate [periplasm]
   Genes: WP_048637912.1 or ACN28R_RS09190

217. Thymidine transport via diffusion (extracellular to periplasm)
   Thymidine [extracellular space] <=> Thymidine [periplasm]
   Genes: WP_048637912.1 or ACN28R_RS09190

218. Thiamine transport via diffusion (extracellular to periplasm)
   Thiamin [extracellular space] <=> Thiamin [periplasm]
   Genes: WP_048637912.1 or ACN28R_RS09190

219. L-threonine transport via diffusion (extracellular to periplasm)
   L-Threonine [extracellular space] <=> L-Threonine [periplasm]
   Genes: WP_048637912.1 or ACN28R_RS09190

220. Trimethylamine N-oxide transport via diffusion (extracellular to periplasm)
   Trimethylamine N-oxide [extracellular space] <=> Trimethylamine N-oxide [periplasm]
   Genes: WP_048637912.1 or ACN28R_RS09190

221. Trimethylamine transport via diffusion (extracellular to periplasm)
   Trimethylamine [extracellular space] <=> Trimethylamine [periplasm]
   Genes: WP_048637912.1 or ACN28R_RS09190

222. Trehalose transport via diffusion (extracellular to periplasm)
   Trehalose [extracellular space] <=> Trehalose [periplasm]
   Genes: WP_048637912.1 or ACN28R_RS09190

223. L-tryptophan transport via diffusion (extracellular to periplasm)
   L-Tryptophan [extracellular space] <=> L-Tryptophan [periplasm]
   Genes: WP_048637912.1 or ACN28R_RS09190

224. Thiosulfate transport via diffusion (extracellular to periplasm)
   Thiosulfate [extracellular space] <=> Thiosulfate [periplasm]
   Genes: WP_048637912.1 or ACN28R_RS03570 or ACN28R_RS09190 or WP_082153048.1

225. Tetracycline transport via diffusion (extracellular to periplasm)
   Tetracycline [extracellular space] <=> Tetracycline [periplasm]
   Genes: WP_048637912.1 or ACN28R_RS09190

226. Tyramine transport via diffusion (extracellular to periplasm)
   Tyramine [extracellular space] <=> Tyramine [periplasm]
   Genes: WP_048637912.1 or ACN28R_RS09190

227. L-tyrosine transport via diffusion (extracellular to periplasm)
   L-Tyrosine [extracellular space] <=> L-Tyrosine [periplasm]
   Genes: WP_048637912.1 or ACN28R_RS09190

228. UDP-N-acetyl-D-glucosamine transport via diffusion (extracellular to periplasm)
   UDP-N-acetyl-D-glucosamine [extracellular space] <=> UDP-N-acetyl-D-glucosamine [periplasm]
   Genes: WP_048637912.1 or ACN28R_RS09190

229. UDP-N-acetyl-D-galactosamine transport via diffusion (extracellular to periplasm)
   UDP-N-acetyl-D-galactosamine [extracellular space] <=> UDP-N-acetyl-D-galactosamine [periplasm]
   Genes: WP_048637912.1 or ACN28R_RS09190

230. UDPgalactose transport via diffusion (extracellular to periplasm)
   UDPgalactose [extracellular space] <=> UDPgalactose [periplasm]
   Genes: WP_048637912.1 or ACN28R_RS09190

231. UDP-D-glucuronate transport via diffusion (extracellular to periplasm)
   UDP-D-glucuronate [extracellular space] <=> UDP-D-glucuronate [periplasm]
   Genes: WP_048637912.1 or ACN28R_RS09190

232. UDPglucose transport via diffusion (extracellular to periplasm)
   UDPglucose [extracellular space] <=> UDPglucose [periplasm]
   Genes: WP_048637912.1 or ACN28R_RS09190

233. UMP transport via diffusion (extracellular to periplasm)
   UMP [extracellular space] <=> UMP [periplasm]
   Genes: WP_048637912.1 or ACN28R_RS09190

234. Uracil transport via diffusion (extracellular to periplasm)
   Uracil [extracellular space] <=> Uracil [periplasm]
   Genes: WP_048637912.1 or ACN28R_RS09190

235. Urea transport via diffusion (extracellular to periplasm)
   Urea [extracellular space] <=> Urea [periplasm]
   Genes: WP_048637912.1 or ACN28R_RS09190

236. L-valine transport via diffusion (extracellular to periplasm)
   L-Valine [extracellular space] <=> L-Valine [periplasm]
   Genes: WP_048637912.1 or ACN28R_RS03570 or ACN28R_RS09190 or WP_082153048.1

237. Xanthine transport via diffusion (extracellular to periplasm)
   Xanthine [extracellular space] <=> Xanthine [periplasm]
   Genes: WP_048637912.1 or ACN28R_RS09190

238. XMP transport via diffusion (extracellular to periplasm)
   Xanthosine 5'-phosphate [extracellular space] <=> Xanthosine 5'-phosphate [periplasm]
   Genes: WP_048637912.1 or ACN28R_RS09190

239. Xanthosine transport via diffusion (extracellular to periplasm)
   Xanthosine [extracellular space] <=> Xanthosine [periplasm]
   Genes: WP_048637912.1 or ACN28R_RS09190

240. D-xylose transport via diffusion (extracellular to periplasm)
   D-Xylose [extracellular space] <=> D-Xylose [periplasm]
   Genes: WP_048637912.1 or ACN28R_RS09190

241. L-xylulose transport via diffusion (extracellular to periplasm)
   L-Xylulose [extracellular space] <=> L-Xylulose [periplasm]
   Genes: WP_048637912.1 or ACN28R_RS09190

242. Zinc (Zn+2) transport via diffusion (extracellular to periplasm)
   Zinc [extracellular space] <=> Zinc [periplasm]
   Genes: WP_048637912.1 or ACN28R_RS03570 or ACN28R_RS09190 or WP_082153048.1